Urochloa humidicola (part 9 of 16)

GT2
  UROHUM1_LOCUS51445 [CAN6222897.1]
  UROHUM1_LOCUS20143 [CAN6182658.1]
  UROHUM1_LOCUS33593 [CAN6204780.1]
  UROHUM1_LOCUS107204 [CAN6280002.1]
  UROHUM1_LOCUS20141 (fragment) [CAN6182656.1]
  UROHUM1_LOCUS23732 [CAN6194541.1]
  UROHUM1_LOCUS148317 [CAN6322185.1]
  UROHUM1_LOCUS113658 [CAN6286682.1]
  UROHUM1_LOCUS140214 [CAN6313909.1]
  UROHUM1_LOCUS125853 [CAN6299138.1]
  UROHUM1_LOCUS71462 [CAN6243397.1]
  UROHUM1_LOCUS260292 [CAN6435244.1]
  UROHUM1_LOCUS38437 [CAN6209666.1]
  UROHUM1_LOCUS1142 [CAN6163407.1]
  UROHUM1_LOCUS227099 [CAN6401420.1]
  UROHUM1_LOCUS44068 [CAN6215408.1]
  UROHUM1_LOCUS25368 [CAN6196332.1]
  UROHUM1_LOCUS47754 [CAN6219182.1]
  UROHUM1_LOCUS243820 [CAN6418555.1]
  UROHUM1_LOCUS141369 [CAN6315095.1]
  UROHUM1_LOCUS20144 [CAN6182660.1]
  UROHUM1_LOCUS33594 (fragment) [CAN6204781.1]
  UROHUM1_LOCUS138937 [CAN6312575.1]
  UROHUM1_LOCUS29921 [CAN6201063.1]
  UROHUM1_LOCUS184273 [CAN6358705.1]
  UROHUM1_LOCUS120509 [CAN6293627.1]
  UROHUM1_LOCUS26296 [CAN6197268.1]
  UROHUM1_LOCUS47752 [CAN6219180.1]
  UROHUM1_LOCUS32524 [CAN6203701.1]
  UROHUM1_LOCUS15043 [CAN6177486.1]
  UROHUM1_LOCUS49415 [CAN6220889.1]
  UROHUM1_LOCUS49300 (fragment) [CAN6220769.1]
  UROHUM1_LOCUS44936 [CAN6216297.1]
  UROHUM1_LOCUS15600 [CAN6178060.1]
  UROHUM1_LOCUS180283 [CAN6354702.1]
  UROHUM1_LOCUS7034 [CAN6169362.1]
  UROHUM1_LOCUS21215 [CAN6183749.1]
  UROHUM1_LOCUS135028 [CAN6308584.1]
  UROHUM1_LOCUS42578 [CAN6213858.1]
  UROHUM1_LOCUS49278 [CAN6220746.1]
  UROHUM1_LOCUS120714 [CAN6293834.1]
  UROHUM1_LOCUS248439 [CAN6423232.1]
  UROHUM1_LOCUS6084 [CAN6168392.1]
  UROHUM1_LOCUS40692 [CAN6211940.1]
  UROHUM1_LOCUS53363 [CAN6224825.1]
  UROHUM1_LOCUS29934 [CAN6201077.1]
  UROHUM1_LOCUS13370 [CAN6175773.1]
  UROHUM1_LOCUS3678 [CAN6165954.1]
  UROHUM1_LOCUS150305 (fragment) [CAN6324182.1]
  UROHUM1_LOCUS45447 [CAN6216811.1]
  UROHUM1_LOCUS28309 [CAN6199377.1]
  UROHUM1_LOCUS31656 [CAN6202818.1]
  UROHUM1_LOCUS1287 [CAN6163554.1]
  UROHUM1_LOCUS56607 [CAN6228110.1]
  UROHUM1_LOCUS124392 [CAN6297634.1]
  UROHUM1_LOCUS254190 (fragment) [CAN6429052.1]
  UROHUM1_LOCUS147478 [CAN6321305.1]
  UROHUM1_LOCUS27212 [CAN6198214.1]
  UROHUM1_LOCUS99119 [CAN6271766.1]
  UROHUM1_LOCUS28825 [CAN6199921.1]
  UROHUM1_LOCUS246841 [CAN6421641.1]
  UROHUM1_LOCUS212712 [CAN6386784.1]
  UROHUM1_LOCUS29006 (fragment) [CAN6200121.1]
  UROHUM1_LOCUS36127 [CAN6207342.1]
  UROHUM1_LOCUS37773 [CAN6208998.1]
  UROHUM1_LOCUS28313 [CAN6199381.1]
  UROHUM1_LOCUS231385 [CAN6405834.1]
  UROHUM1_LOCUS129559 [CAN6302956.1]
  UROHUM1_LOCUS118192 (fragment) [CAN6291306.1]
  UROHUM1_LOCUS53056 [CAN6224521.1]
  UROHUM1_LOCUS15445 (fragment) [CAN6177909.1]
  UROHUM1_LOCUS8476 [CAN6170803.1]
  UROHUM1_LOCUS169117 [CAN6343261.1]
  UROHUM1_LOCUS53362 [CAN6224824.1]
  UROHUM1_LOCUS113421 (fragment) [CAN6286443.1]
  UROHUM1_LOCUS82850 [CAN6255098.1]
  UROHUM1_LOCUS6083 [CAN6168391.1]
  UROHUM1_LOCUS137251 [CAN6310851.1]
  UROHUM1_LOCUS241408 [CAN6416074.1]
  UROHUM1_LOCUS51650 [CAN6223102.1]
  UROHUM1_LOCUS20140 (fragment) [CAN6182655.1]
  UROHUM1_LOCUS40691 (fragment) [CAN6211939.1]
  UROHUM1_LOCUS36002 [CAN6207216.1]
  UROHUM1_LOCUS43163 [CAN6214472.1]
  UROHUM1_LOCUS13371 (fragment) [CAN6175774.1]
  UROHUM1_LOCUS32368 [CAN6203539.1]
  UROHUM1_LOCUS95103 [CAN6267589.1]
  UROHUM1_LOCUS254809 [CAN6429683.1]
  UROHUM1_LOCUS114973 [CAN6288019.1]
  UROHUM1_LOCUS26819 [CAN6197800.1]
  UROHUM1_LOCUS12011 [CAN6174397.1]
  UROHUM1_LOCUS63339 [CAN6235004.1]
  UROHUM1_LOCUS176114 [CAN6350496.1]
  UROHUM1_LOCUS140927 [CAN6314645.1]
  UROHUM1_LOCUS123987 [CAN6297215.1]
  UROHUM1_LOCUS25019 [CAN6195981.1]
  UROHUM1_LOCUS132975 [CAN6306461.1]
  UROHUM1_LOCUS47756 [CAN6219184.1]
  UROHUM1_LOCUS121793 [CAN6294910.1]
  UROHUM1_LOCUS32699 [CAN6203877.1]
  UROHUM1_LOCUS33309 [CAN6204493.1]
  UROHUM1_LOCUS227461 [CAN6401781.1]
  UROHUM1_LOCUS16193 [CAN6178676.1]
  UROHUM1_LOCUS6078 [CAN6168387.1]
  UROHUM1_LOCUS127427 [CAN6300735.1]
  UROHUM1_LOCUS110890 [CAN6283775.1]
  UROHUM1_LOCUS15069 [CAN6177521.1]
  UROHUM1_LOCUS38578 [CAN6209810.1]
  UROHUM1_LOCUS47755 [CAN6219183.1]
  UROHUM1_LOCUS10771 [CAN6173130.1]
  UROHUM1_LOCUS34506 [CAN6205699.1]
  UROHUM1_LOCUS34509 [CAN6205702.1]
  UROHUM1_LOCUS13369 [CAN6175772.1]
  UROHUM1_LOCUS115617 [CAN6288657.1]
  UROHUM1_LOCUS129584 [CAN6302982.1]
  UROHUM1_LOCUS157529 [CAN6331577.1]
  UROHUM1_LOCUS36327 [CAN6207548.1]
  UROHUM1_LOCUS148270 [CAN6322138.1]
  UROHUM1_LOCUS141926 [CAN6315653.1]
  UROHUM1_LOCUS144467 [CAN6318207.1]
  UROHUM1_LOCUS166669 [CAN6340793.1]
  UROHUM1_LOCUS49264 [CAN6220731.1]
  UROHUM1_LOCUS65701 [CAN6237406.1]
  UROHUM1_LOCUS30051 [CAN6201194.1]
  UROHUM1_LOCUS185066 [CAN6359515.1]
  UROHUM1_LOCUS140945 [CAN6314664.1]
  UROHUM1_LOCUS111652 [CAN6284558.1]
  UROHUM1_LOCUS21211 [CAN6183745.1]
  UROHUM1_LOCUS160305 [CAN6334361.1]
  UROHUM1_LOCUS112561 [CAN6285543.1]
  UROHUM1_LOCUS39791 (fragment) [CAN6211034.1]
  UROHUM1_LOCUS132279 [CAN6305736.1]
  UROHUM1_LOCUS17228 [CAN6179731.1]
  UROHUM1_LOCUS141047 [CAN6314769.1]
  UROHUM1_LOCUS135116 [CAN6308680.1]
  UROHUM1_LOCUS209895 [CAN6383874.1]
  UROHUM1_LOCUS148165 [CAN6322031.1]
  UROHUM1_LOCUS13366 (fragment) [CAN6175769.1]
  UROHUM1_LOCUS48179 [CAN6219618.1]
  UROHUM1_LOCUS233461 (fragment) [CAN6408015.1]
  UROHUM1_LOCUS247665 [CAN6422467.1]
  UROHUM1_LOCUS11985 [CAN6174370.1]
  UROHUM1_LOCUS134338 [CAN6307862.1]
  UROHUM1_LOCUS226419 [CAN6400736.1]
  UROHUM1_LOCUS212943 [CAN6387013.1]
  UROHUM1_LOCUS34983 [CAN6206184.1]
  UROHUM1_LOCUS108049 [CAN6280878.1]
  UROHUM1_LOCUS135136 [CAN6308701.1]
  UROHUM1_LOCUS21212 [CAN6183746.1]
  UROHUM1_LOCUS116233 [CAN6289295.1]
GT2
  UROHUM1_LOCUS164507 [CAN6338560.1]
  UROHUM1_LOCUS5071 [CAN6167357.1]
  UROHUM1_LOCUS222144 [CAN6396346.1]
  UROHUM1_LOCUS3478 [CAN6165751.1]
  UROHUM1_LOCUS12306 [CAN6174700.1]
  UROHUM1_LOCUS155361 [CAN6329376.1]
  UROHUM1_LOCUS4745 [CAN6167019.1]
  UROHUM1_LOCUS81261 [CAN6253462.1]
  UROHUM1_LOCUS31773 [CAN6202940.1]
  UROHUM1_LOCUS146067 [CAN6319817.1]
  UROHUM1_LOCUS124008 [CAN6297238.1]
  UROHUM1_LOCUS13362 [CAN6175765.1]
  UROHUM1_LOCUS179512 [CAN6353918.1]
  UROHUM1_LOCUS145142 [CAN6318864.1]
  UROHUM1_LOCUS224391 [CAN6398639.1]
  UROHUM1_LOCUS1689 [CAN6163950.1]
  UROHUM1_LOCUS13893 [CAN6176311.1]
  UROHUM1_LOCUS175471 [CAN6349841.1]
  UROHUM1_LOCUS151177 [CAN6325076.1]
  UROHUM1_LOCUS209764 [CAN6383738.1]
  UROHUM1_LOCUS28312 [CAN6199380.1]
  UROHUM1_LOCUS18042 [CAN6180558.1]
  UROHUM1_LOCUS74245 [CAN6246279.1]
  UROHUM1_LOCUS9650 [CAN6172003.1]
  UROHUM1_LOCUS44891 [CAN6216253.1]
  UROHUM1_LOCUS101875 [CAN6274616.1]
  UROHUM1_LOCUS53029 [CAN6224496.1]
  UROHUM1_LOCUS1155 [CAN6163420.1]
  UROHUM1_LOCUS23614 [CAN6194301.1]
  UROHUM1_LOCUS235076 (fragment) [CAN6409635.1]
  UROHUM1_LOCUS167277 [CAN6341430.1]
  UROHUM1_LOCUS108363 [CAN6281200.1]
  UROHUM1_LOCUS123198 [CAN6296367.1]
  UROHUM1_LOCUS118599 [CAN6291722.1]
  UROHUM1_LOCUS120716 [CAN6293836.1]
  UROHUM1_LOCUS248832 [CAN6423620.1]
  UROHUM1_LOCUS110018 [CAN6282907.1]
  UROHUM1_LOCUS217261 [CAN6391373.1]
  UROHUM1_LOCUS45294 [CAN6216658.1]
  UROHUM1_LOCUS23564 [CAN6194203.1]
  UROHUM1_LOCUS15195 [CAN6177652.1]
  UROHUM1_LOCUS158386 [CAN6332444.1]
  UROHUM1_LOCUS26628 [CAN6197606.1]
  UROHUM1_LOCUS24152 [CAN6195091.1]
  UROHUM1_LOCUS110721 (fragment) [CAN6283606.1]
  UROHUM1_LOCUS25831 [CAN6196789.1]
  UROHUM1_LOCUS260086 [CAN6435040.1]
  UROHUM1_LOCUS107340 [CAN6280138.1]
  UROHUM1_LOCUS107838 [CAN6280659.1]
  UROHUM1_LOCUS21748 [CAN6184970.1]
  UROHUM1_LOCUS3870 [CAN6166147.1]
  UROHUM1_LOCUS21216 (fragment) [CAN6183750.1]
  UROHUM1_LOCUS2230 [CAN6164497.1]
  UROHUM1_LOCUS38017 [CAN6209244.1]
  UROHUM1_LOCUS95257 [CAN6267742.1]
  UROHUM1_LOCUS7189 [CAN6169514.1]
  UROHUM1_LOCUS145322 [CAN6319040.1]
  UROHUM1_LOCUS128781 [CAN6302134.1]
  UROHUM1_LOCUS144794 [CAN6318530.1]
  UROHUM1_LOCUS47751 (fragment) [CAN6219179.1]
  UROHUM1_LOCUS36015 [CAN6207229.1]
  UROHUM1_LOCUS76545 [CAN6248632.1]
  UROHUM1_LOCUS162385 [CAN6336431.1]
  UROHUM1_LOCUS4022 [CAN6166302.1]
  UROHUM1_LOCUS118171 (fragment) [CAN6291283.1]
  UROHUM1_LOCUS237614 [CAN6412238.1]
  UROHUM1_LOCUS1179 [CAN6163446.1]
  UROHUM1_LOCUS32214 [CAN6203385.1]
  UROHUM1_LOCUS121016 [CAN6294122.1]
  UROHUM1_LOCUS129644 [CAN6303043.1]
  UROHUM1_LOCUS241100 [CAN6415758.1]
  UROHUM1_LOCUS44909 [CAN6216270.1]
  UROHUM1_LOCUS248212 [CAN6423010.1]
  UROHUM1_LOCUS9441 [CAN6171780.1]
  UROHUM1_LOCUS124106 [CAN6297341.1]
  UROHUM1_LOCUS235623 [CAN6410177.1]
  UROHUM1_LOCUS253882 (fragment) [CAN6428750.1]
  UROHUM1_LOCUS53361 [CAN6224822.1]
  UROHUM1_LOCUS42242 [CAN6213515.1]
  UROHUM1_LOCUS107929 [CAN6280751.1]
  UROHUM1_LOCUS34508 [CAN6205701.1]
  UROHUM1_LOCUS7577 [CAN6169912.1]
  UROHUM1_LOCUS126718 [CAN6300000.1]
  UROHUM1_LOCUS50889 [CAN6222353.1]
  UROHUM1_LOCUS221924 [CAN6396132.1]
  UROHUM1_LOCUS102925 [CAN6275678.1]
  UROHUM1_LOCUS118170 (fragment) [CAN6291282.1]
  UROHUM1_LOCUS4719 [CAN6166994.1]
  UROHUM1_LOCUS19849 [CAN6182362.1]
  UROHUM1_LOCUS61990 [CAN6233644.1]
  UROHUM1_LOCUS53359 (fragment) [CAN6224820.1]
  UROHUM1_LOCUS222626 [CAN6396813.1]
  UROHUM1_LOCUS113422 (fragment) [CAN6286444.1]
  UROHUM1_LOCUS213400 [CAN6387463.1]
  UROHUM1_LOCUS149907 [CAN6323786.1]
  UROHUM1_LOCUS101721 [CAN6274462.1]
  UROHUM1_LOCUS74836 [CAN6246874.1]
GT2+GT2
  UROHUM1_LOCUS40690 (fragment) [CAN6211938.1]
GT4
  UROHUM1_LOCUS128094 [CAN6301423.1]
  UROHUM1_LOCUS260217 [CAN6435170.1]
  UROHUM1_LOCUS105007 [CAN6277782.1]
  UROHUM1_LOCUS9294 (fragment) [CAN6171629.1]
  UROHUM1_LOCUS1054 [CAN6163320.1]
  UROHUM1_LOCUS64398 [CAN6236073.1]
  UROHUM1_LOCUS85183 [CAN6257504.1]
  UROHUM1_LOCUS24501 [CAN6195448.1]
  UROHUM1_LOCUS139612 [CAN6313285.1]
  UROHUM1_LOCUS73501 [CAN6245492.1]
  UROHUM1_LOCUS212834 (fragment) [CAN6386907.1]
  UROHUM1_LOCUS146785 [CAN6320569.1]
  UROHUM1_LOCUS204396 [CAN6378358.1]
  UROHUM1_LOCUS252837 [CAN6427690.1]
  UROHUM1_LOCUS122488 (fragment) [CAN6295631.1]
  UROHUM1_LOCUS2497 (fragment) [CAN6164767.1]
  UROHUM1_LOCUS87815 [CAN6260150.1]
  UROHUM1_LOCUS44419 [CAN6215776.1]
  UROHUM1_LOCUS97646 [CAN6270256.1]
  UROHUM1_LOCUS112226 [CAN6285182.1]
  UROHUM1_LOCUS74871 [CAN6246908.1]
  UROHUM1_LOCUS23071 [CAN6193167.1]
  UROHUM1_LOCUS246615 [CAN6421416.1]
  UROHUM1_LOCUS187189 [CAN6361592.1]
  UROHUM1_LOCUS225004 [CAN6399269.1]
  UROHUM1_LOCUS35385 [CAN6206591.1]
  UROHUM1_LOCUS116439 [CAN6289503.1]
  UROHUM1_LOCUS11495 [CAN6173863.1]
  UROHUM1_LOCUS203617 [CAN6377573.1]
  UROHUM1_LOCUS102886 [CAN6275639.1]
  UROHUM1_LOCUS3536 (fragment) [CAN6165807.1]
  UROHUM1_LOCUS46288 (fragment) [CAN6217661.1]
  UROHUM1_LOCUS111871 [CAN6284786.1]
  UROHUM1_LOCUS134009 [CAN6307529.1]
  UROHUM1_LOCUS122040 [CAN6295167.1]
  UROHUM1_LOCUS37166 [CAN6208389.1]
  UROHUM1_LOCUS215255 (fragment) [CAN6389351.1]
  UROHUM1_LOCUS28131 (fragment) [CAN6199193.1]
  UROHUM1_LOCUS27443 [CAN6198450.1]
  UROHUM1_LOCUS128120 [CAN6301454.1]
  UROHUM1_LOCUS164703 [CAN6338752.1]
  UROHUM1_LOCUS13180 (fragment) [CAN6175582.1]
  UROHUM1_LOCUS14506 [CAN6176941.1]
  UROHUM1_LOCUS67211 [CAN6238935.1]
  UROHUM1_LOCUS127312 [CAN6300609.1]
  UROHUM1_LOCUS208721 [CAN6382636.1]
  UROHUM1_LOCUS188302 [CAN6362694.1]
  UROHUM1_LOCUS35935 [CAN6207146.1]
  UROHUM1_LOCUS139641 (fragment) [CAN6313315.1]
  UROHUM1_LOCUS235821 (fragment) [CAN6410378.1]
  UROHUM1_LOCUS76455 [CAN6248548.1]
  UROHUM1_LOCUS257887 [CAN6432803.1]
  UROHUM1_LOCUS39102 [CAN6210338.1]
  UROHUM1_LOCUS71397 [CAN6243331.1]
  UROHUM1_LOCUS222063 [CAN6396265.1]
  UROHUM1_LOCUS69963 [CAN6241812.1]
  UROHUM1_LOCUS249703 [CAN6424500.1]
  UROHUM1_LOCUS138804 [CAN6312427.1]
  UROHUM1_LOCUS151375 [CAN6325278.1]
  UROHUM1_LOCUS187933 [CAN6362331.1]
  UROHUM1_LOCUS116134 [CAN6289190.1]
  UROHUM1_LOCUS106705 [CAN6279497.1]
  UROHUM1_LOCUS51500 (fragment) [CAN6222948.1]
  UROHUM1_LOCUS116846 (fragment) [CAN6289914.1]
  UROHUM1_LOCUS57827 [CAN6229351.1]
  UROHUM1_LOCUS26487 [CAN6197466.1]
  UROHUM1_LOCUS61205 [CAN6232801.1]
  UROHUM1_LOCUS200128 [CAN6374182.1]
  UROHUM1_LOCUS50342 [CAN6221814.1]
  UROHUM1_LOCUS200832 [CAN6374865.1]
  UROHUM1_LOCUS29295 [CAN6200427.1]
  UROHUM1_LOCUS89896 [CAN6262286.1]
  UROHUM1_LOCUS19778 (fragment) [CAN6182288.1]
  UROHUM1_LOCUS128443 [CAN6301780.1]
  UROHUM1_LOCUS182333 [CAN6356749.1]
  UROHUM1_LOCUS139190 [CAN6312845.1]
  UROHUM1_LOCUS48779 [CAN6220241.1]
  UROHUM1_LOCUS92448 [CAN6264893.1]
  UROHUM1_LOCUS212833 (fragment) [CAN6386906.1]
  UROHUM1_LOCUS229133 [CAN6403497.1]
  UROHUM1_LOCUS100288 [CAN6272957.1]
  UROHUM1_LOCUS52363 [CAN6223823.1]
  UROHUM1_LOCUS132862 [CAN6306333.1]
  UROHUM1_LOCUS155607 [CAN6329629.1]
  UROHUM1_LOCUS122513 [CAN6295658.1]
  UROHUM1_LOCUS68905 [CAN6240680.1]
  UROHUM1_LOCUS226990 [CAN6401313.1]
  UROHUM1_LOCUS44180 [CAN6215529.1]
  UROHUM1_LOCUS117150 [CAN6290224.1]
  UROHUM1_LOCUS77779 [CAN6249927.1]
  UROHUM1_LOCUS49175 [CAN6220642.1]
  UROHUM1_LOCUS33278 (fragment) [CAN6204461.1]
  UROHUM1_LOCUS252462 [CAN6427307.1]
  UROHUM1_LOCUS122598 [CAN6295744.1]
  UROHUM1_LOCUS80496 [CAN6252683.1]
  UROHUM1_LOCUS38619 [CAN6209851.1]
  UROHUM1_LOCUS2499 (fragment) [CAN6164769.1]
  UROHUM1_LOCUS219345 [CAN6393531.1]
  UROHUM1_LOCUS79623 [CAN6251819.1]
  UROHUM1_LOCUS239282 [CAN6413928.1]
  UROHUM1_LOCUS228656 [CAN6402986.1]
  UROHUM1_LOCUS11940 (fragment) [CAN6174325.1]
  UROHUM1_LOCUS11083 (fragment) [CAN6173439.1]
  UROHUM1_LOCUS232640 [CAN6407139.1]
  UROHUM1_LOCUS133649 [CAN6307158.1]
  UROHUM1_LOCUS133676 [CAN6307190.1]
  UROHUM1_LOCUS116873 [CAN6289942.1]
  UROHUM1_LOCUS10516 [CAN6172876.1]
  UROHUM1_LOCUS96543 [CAN6269082.1]
  UROHUM1_LOCUS42437 [CAN6213712.1]
  UROHUM1_LOCUS207087 [CAN6380989.1]
  UROHUM1_LOCUS145957 [CAN6319692.1]
  UROHUM1_LOCUS246142 [CAN6420924.1]
  UROHUM1_LOCUS204852 [CAN6378798.1]
  UROHUM1_LOCUS41554 [CAN6212812.1]
  UROHUM1_LOCUS14937 [CAN6177379.1]
  UROHUM1_LOCUS185 [CAN6162428.1]
  UROHUM1_LOCUS59050 [CAN6230607.1]
  UROHUM1_LOCUS215256 (fragment) [CAN6389352.1]
  UROHUM1_LOCUS37839 [CAN6209069.1]
  UROHUM1_LOCUS84064 [CAN6256353.1]
  UROHUM1_LOCUS133212 [CAN6306706.1]
  UROHUM1_LOCUS241337 [CAN6416001.1]
  UROHUM1_LOCUS63300 [CAN6234965.1]
  UROHUM1_LOCUS43392 [CAN6214709.1]
  UROHUM1_LOCUS11336 [CAN6173700.1]
  UROHUM1_LOCUS3535 (fragment) [CAN6165806.1]
  UROHUM1_LOCUS248307 [CAN6423104.1]
  UROHUM1_LOCUS18272 [CAN6180782.1]
  UROHUM1_LOCUS232140 [CAN6406621.1]
  UROHUM1_LOCUS195437 [CAN6369667.1]
  UROHUM1_LOCUS111974 (fragment) [CAN6284903.1]
  UROHUM1_LOCUS56548 [CAN6228054.1]
  UROHUM1_LOCUS65655 [CAN6237360.1]
  UROHUM1_LOCUS17774 [CAN6180284.1]
  UROHUM1_LOCUS87786 [CAN6260120.1]
  UROHUM1_LOCUS216302 [CAN6390410.1]
  UROHUM1_LOCUS50615 [CAN6222089.1]
  UROHUM1_LOCUS206719 [CAN6380632.1]
  UROHUM1_LOCUS52527 (fragment) [CAN6223989.1]
  UROHUM1_LOCUS239677 [CAN6414330.1]
  UROHUM1_LOCUS82802 [CAN6255048.1]
  UROHUM1_LOCUS146870 [CAN6320659.1]
  UROHUM1_LOCUS244557 [CAN6419315.1]
  UROHUM1_LOCUS234993 [CAN6409555.1]
  UROHUM1_LOCUS219848 [CAN6394062.1]
  UROHUM1_LOCUS111537 [CAN6284430.1]
  UROHUM1_LOCUS4677 (fragment) [CAN6166953.1]
  UROHUM1_LOCUS147135 [CAN6320944.1]
  UROHUM1_LOCUS214799 [CAN6388879.1]
GT4
  UROHUM1_LOCUS262250 [CAN6437224.1]
  UROHUM1_LOCUS251352 [CAN6426182.1]
  UROHUM1_LOCUS254411 [CAN6429275.1]
  UROHUM1_LOCUS146305 [CAN6320060.1]
  UROHUM1_LOCUS189758 [CAN6364139.1]
  UROHUM1_LOCUS39474 [CAN6210715.1]
  UROHUM1_LOCUS177776 [CAN6352175.1]
  UROHUM1_LOCUS72643 [CAN6244593.1]
  UROHUM1_LOCUS60366 (fragment) [CAN6231963.1]
  UROHUM1_LOCUS25623 [CAN6196584.1]
  UROHUM1_LOCUS192239 [CAN6366535.1]
  UROHUM1_LOCUS210571 [CAN6384575.1]
  UROHUM1_LOCUS103980 [CAN6276749.1]
  UROHUM1_LOCUS101136 [CAN6273836.1]
  UROHUM1_LOCUS255981 [CAN6430873.1]
  UROHUM1_LOCUS257958 [CAN6432874.1]
  UROHUM1_LOCUS45819 [CAN6217191.1]
  UROHUM1_LOCUS262777 [CAN6437767.1]
  UROHUM1_LOCUS190188 [CAN6364515.1]
  UROHUM1_LOCUS223320 [CAN6397524.1]
  UROHUM1_LOCUS32401 [CAN6203572.1]
  UROHUM1_LOCUS99057 [CAN6271706.1]
  UROHUM1_LOCUS242907 [CAN6417603.1]
  UROHUM1_LOCUS32901 [CAN6204084.1]
  UROHUM1_LOCUS93697 [CAN6266144.1]
  UROHUM1_LOCUS202880 [CAN6376857.1]
  UROHUM1_LOCUS4678 (fragment) [CAN6166954.1]
  UROHUM1_LOCUS11939 (fragment) [CAN6174324.1]
  UROHUM1_LOCUS348 [CAN6162605.1]
  UROHUM1_LOCUS9295 (fragment) [CAN6171630.1]
  UROHUM1_LOCUS238200 [CAN6412837.1]
  UROHUM1_LOCUS8130 [CAN6170473.1]
  UROHUM1_LOCUS24981 [CAN6195938.1]
  UROHUM1_LOCUS19156 [CAN6181651.1]
  UROHUM1_LOCUS111896 [CAN6284818.1]
  UROHUM1_LOCUS22855 [CAN6192462.1]
  UROHUM1_LOCUS29853 [CAN6200993.1]
  UROHUM1_LOCUS121675 [CAN6294784.1]
  UROHUM1_LOCUS23486 (fragment) [CAN6194037.1]
  UROHUM1_LOCUS19327 [CAN6181834.1]
  UROHUM1_LOCUS44819 [CAN6216183.1]
  UROHUM1_LOCUS151080 [CAN6324973.1]
  UROHUM1_LOCUS604 [CAN6162872.1]
  UROHUM1_LOCUS52977 (fragment) [CAN6224445.1]
  UROHUM1_LOCUS146759 [CAN6320541.1]
  UROHUM1_LOCUS257572 [CAN6432479.1]
  UROHUM1_LOCUS91163 [CAN6263574.1]
  UROHUM1_LOCUS160642 [CAN6334693.1]
  UROHUM1_LOCUS16470 [CAN6178958.1]
  UROHUM1_LOCUS86903 [CAN6259202.1]
  UROHUM1_LOCUS31071 (fragment) [CAN6202221.1]
  UROHUM1_LOCUS127667 [CAN6300980.1]
  UROHUM1_LOCUS105990 [CAN6278774.1]
  UROHUM1_LOCUS173910 [CAN6348251.1]
GT5
  UROHUM1_LOCUS42544 [CAN6213824.1]
  UROHUM1_LOCUS30853 [CAN6202000.1]
  UROHUM1_LOCUS37655 [CAN6208880.1]
  UROHUM1_LOCUS38713 [CAN6209947.1]
  UROHUM1_LOCUS88015 [CAN6260358.1]
  UROHUM1_LOCUS61822 [CAN6233464.1]
  UROHUM1_LOCUS43164 [CAN6214473.1]
  UROHUM1_LOCUS17638 [CAN6180153.1]
  UROHUM1_LOCUS3646 [CAN6165921.1]
  UROHUM1_LOCUS101720 [CAN6274461.1]
  UROHUM1_LOCUS50573 [CAN6222045.1]
  UROHUM1_LOCUS101320 [CAN6274033.1]
  UROHUM1_LOCUS88415 [CAN6260771.1]
  UROHUM1_LOCUS16740 [CAN6179233.1]
  UROHUM1_LOCUS115086 [CAN6288130.1]
  UROHUM1_LOCUS67385 [CAN6239108.1]
  UROHUM1_LOCUS94686 [CAN6267166.1]
  UROHUM1_LOCUS126022 [CAN6299309.1]
  UROHUM1_LOCUS131618 [CAN6305082.1]
  UROHUM1_LOCUS43926 [CAN6215263.1]
  UROHUM1_LOCUS144613 [CAN6318353.1]
  UROHUM1_LOCUS16194 [CAN6178678.1]
  UROHUM1_LOCUS10269 [CAN6172623.1]
  UROHUM1_LOCUS67722 [CAN6239448.1]
  UROHUM1_LOCUS31537 [CAN6202699.1]
  UROHUM1_LOCUS184916 [CAN6359367.1]
  UROHUM1_LOCUS37364 [CAN6208592.1]
  UROHUM1_LOCUS120326 [CAN6293446.1]
  UROHUM1_LOCUS171813 [CAN6346069.1]
  UROHUM1_LOCUS10770 [CAN6173129.1]
  UROHUM1_LOCUS43667 [CAN6214996.1]
  UROHUM1_LOCUS167137 [CAN6341280.1]
  UROHUM1_LOCUS81097 [CAN6253303.1]
  UROHUM1_LOCUS175993 [CAN6350374.1]
  UROHUM1_LOCUS2735 [CAN6165011.1]
  UROHUM1_LOCUS74100 [CAN6246129.1]
  UROHUM1_LOCUS9966 [CAN6172318.1]
  UROHUM1_LOCUS158234 [CAN6332290.1]
  UROHUM1_LOCUS61399 (fragment) [CAN6233007.1]
  UROHUM1_LOCUS22339 [CAN6190854.1]
  UROHUM1_LOCUS32494 [CAN6203671.1]
  UROHUM1_LOCUS107203 [CAN6280000.1]
  UROHUM1_LOCUS22581 [CAN6191616.1]
  UROHUM1_LOCUS150022 [CAN6323901.1]
  UROHUM1_LOCUS153516 [CAN6327494.1]
  UROHUM1_LOCUS51611 [CAN6223065.1]
  UROHUM1_LOCUS27213 [CAN6198215.1]
  UROHUM1_LOCUS17060 [CAN6179561.1]
  UROHUM1_LOCUS61405 (fragment) [CAN6233011.1]
  UROHUM1_LOCUS36939 [CAN6208163.1]
  UROHUM1_LOCUS162934 [CAN6336988.1]
  UROHUM1_LOCUS110457 [CAN6283344.1]
  UROHUM1_LOCUS80686 [CAN6252881.1]
  UROHUM1_LOCUS31278 [CAN6202434.1]
  UROHUM1_LOCUS26597 [CAN6197574.1]
  UROHUM1_LOCUS9399 [CAN6171739.1]
  UROHUM1_LOCUS95102 [CAN6267588.1]
  UROHUM1_LOCUS4161 [CAN6166446.1]
  UROHUM1_LOCUS137415 [CAN6311023.1]
  UROHUM1_LOCUS106875 [CAN6279666.1]
  UROHUM1_LOCUS73683 [CAN6245685.1]
  UROHUM1_LOCUS180145 [CAN6354560.1]
GT8
  UROHUM1_LOCUS173851 [CAN6348192.1]
  UROHUM1_LOCUS366 [CAN6162623.1]
  UROHUM1_LOCUS30780 [CAN6201927.1]
  UROHUM1_LOCUS11321 [CAN6173685.1]
  UROHUM1_LOCUS123089 [CAN6296253.1]
  UROHUM1_LOCUS145902 [CAN6319636.1]
  UROHUM1_LOCUS95094 (fragment) [CAN6267580.1]
  UROHUM1_LOCUS67761 [CAN6239488.1]
  UROHUM1_LOCUS134036 [CAN6307556.1]
  UROHUM1_LOCUS172138 [CAN6346412.1]
  UROHUM1_LOCUS198614 [CAN6372669.1]
  UROHUM1_LOCUS14259 [CAN6176681.1]
  UROHUM1_LOCUS68407 (fragment) [CAN6240159.1]
  UROHUM1_LOCUS166536 [CAN6340662.1]
  UROHUM1_LOCUS74143 [CAN6246174.1]
  UROHUM1_LOCUS218458 [CAN6392584.1]
  UROHUM1_LOCUS121620 [CAN6294728.1]
  UROHUM1_LOCUS184150 [CAN6358578.1]
  UROHUM1_LOCUS27228 [CAN6198231.1]
  UROHUM1_LOCUS103621 [CAN6276387.1]
  UROHUM1_LOCUS100378 [CAN6273054.1]
  UROHUM1_LOCUS172471 [CAN6346763.1]
  UROHUM1_LOCUS112256 [CAN6285213.1]
  UROHUM1_LOCUS93480 (fragment) [CAN6265924.1]
  UROHUM1_LOCUS169333 [CAN6343487.1]
  UROHUM1_LOCUS195196 [CAN6369415.1]
  UROHUM1_LOCUS121909 [CAN6295024.1]
  UROHUM1_LOCUS118913 (fragment) [CAN6292039.1]
  UROHUM1_LOCUS53766 [CAN6225230.1]
  UROHUM1_LOCUS16209 [CAN6178692.1]
  UROHUM1_LOCUS107240 [CAN6280038.1]
  UROHUM1_LOCUS127530 [CAN6300839.1]
  UROHUM1_LOCUS64705 [CAN6236383.1]
  UROHUM1_LOCUS35405 [CAN6206612.1]
  UROHUM1_LOCUS41507 [CAN6212764.1]
  UROHUM1_LOCUS171103 [CAN6345318.1]
  UROHUM1_LOCUS117364 [CAN6290444.1]
  UROHUM1_LOCUS6725 [CAN6169038.1]
  UROHUM1_LOCUS151031 [CAN6324920.1]
  UROHUM1_LOCUS164664 [CAN6338713.1]
  UROHUM1_LOCUS88455 [CAN6260811.1]
  UROHUM1_LOCUS29181 [CAN6200301.1]
  UROHUM1_LOCUS8062 [CAN6170404.1]
  UROHUM1_LOCUS210046 [CAN6384035.1]
  UROHUM1_LOCUS55053 [CAN6226568.1]
  UROHUM1_LOCUS128472 [CAN6301812.1]
  UROHUM1_LOCUS146438 [CAN6320197.1]
  UROHUM1_LOCUS34043 [CAN6205233.1]
  UROHUM1_LOCUS180690 [CAN6355107.1]
  UROHUM1_LOCUS66467 [CAN6238187.1]
  UROHUM1_LOCUS53390 [CAN6224853.1]
  UROHUM1_LOCUS154173 [CAN6328176.1]
  UROHUM1_LOCUS147375 [CAN6321197.1]
  UROHUM1_LOCUS28944 [CAN6200053.1]
  UROHUM1_LOCUS122255 [CAN6295392.1]
  UROHUM1_LOCUS237771 [CAN6412403.1]
  UROHUM1_LOCUS79423 [CAN6251614.1]
  UROHUM1_LOCUS170086 [CAN6344252.1]
  UROHUM1_LOCUS156198 [CAN6330236.1]
  UROHUM1_LOCUS130596 [CAN6304031.1]
  UROHUM1_LOCUS35311 [CAN6206516.1]
  UROHUM1_LOCUS43178 [CAN6214488.1]
  UROHUM1_LOCUS116636 [CAN6289704.1]
  UROHUM1_LOCUS60454 [CAN6232052.1]
  UROHUM1_LOCUS127721 [CAN6301035.1]
  UROHUM1_LOCUS2145 [CAN6164414.1]
  UROHUM1_LOCUS127266 [CAN6300563.1]
  UROHUM1_LOCUS64197 [CAN6235870.1]
  UROHUM1_LOCUS229649 [CAN6404019.1]
  UROHUM1_LOCUS259646 (fragment) [CAN6434600.1]
  UROHUM1_LOCUS112468 [CAN6285444.1]
  UROHUM1_LOCUS48541 [CAN6219996.1]
  UROHUM1_LOCUS104300 [CAN6277073.1]
  UROHUM1_LOCUS114158 [CAN6287196.1]
  UROHUM1_LOCUS20570 [CAN6183089.1]
  UROHUM1_LOCUS121207 [CAN6294321.1]
  UROHUM1_LOCUS250102 (fragment) [CAN6424907.1]
  UROHUM1_LOCUS139419 [CAN6313091.1]
  UROHUM1_LOCUS12713 [CAN6175114.1]
  UROHUM1_LOCUS185579 [CAN6360033.1]
  UROHUM1_LOCUS115773 [CAN6288820.1]
  UROHUM1_LOCUS257080 [CAN6431985.1]
  UROHUM1_LOCUS250874 [CAN6425700.1]
  UROHUM1_LOCUS217380 [CAN6391492.1]
  UROHUM1_LOCUS48297 [CAN6219738.1]
  UROHUM1_LOCUS74087 (fragment) [CAN6246117.1]
  UROHUM1_LOCUS39652 (fragment) [CAN6210897.1]
  UROHUM1_LOCUS36950 [CAN6208174.1]
  UROHUM1_LOCUS177729 [CAN6352128.1]
  UROHUM1_LOCUS77355 [CAN6249475.1]
  UROHUM1_LOCUS253983 (fragment) [CAN6428850.1]
  UROHUM1_LOCUS188887 [CAN6363269.1]
  UROHUM1_LOCUS2263 [CAN6164530.1]
  UROHUM1_LOCUS124945 [CAN6298206.1]
  UROHUM1_LOCUS83834 [CAN6256119.1]
  UROHUM1_LOCUS14020 [CAN6176440.1]
  UROHUM1_LOCUS103530 [CAN6276296.1]
  UROHUM1_LOCUS209175 (fragment) [CAN6383124.1]
  UROHUM1_LOCUS101709 (fragment) [CAN6274449.1]
  UROHUM1_LOCUS139047 [CAN6312687.1]
  UROHUM1_LOCUS178300 [CAN6352700.1]
  UROHUM1_LOCUS25398 [CAN6196362.1]
  UROHUM1_LOCUS151575 [CAN6325476.1]
  UROHUM1_LOCUS48512 [CAN6219966.1]
  UROHUM1_LOCUS83680 [CAN6255952.1]
  UROHUM1_LOCUS90935 [CAN6263348.1]
  UROHUM1_LOCUS77523 [CAN6249660.1]
  UROHUM1_LOCUS134240 [CAN6307759.1]
  UROHUM1_LOCUS236932 (fragment) [CAN6411535.1]
  UROHUM1_LOCUS236020 [CAN6410583.1]
  UROHUM1_LOCUS81089 (fragment) [CAN6253295.1]
  UROHUM1_LOCUS2244 [CAN6164511.1]
  UROHUM1_LOCUS149148 [CAN6323019.1]
  UROHUM1_LOCUS167462 [CAN6341617.1]
  UROHUM1_LOCUS261152 [CAN6436099.1]
  UROHUM1_LOCUS155546 [CAN6329567.1]
  UROHUM1_LOCUS240889 (fragment) [CAN6415549.1]
  UROHUM1_LOCUS88408 (fragment) [CAN6260764.1]
  UROHUM1_LOCUS72451 [CAN6244399.1]
  UROHUM1_LOCUS133341 [CAN6306837.1]
  UROHUM1_LOCUS213966 [CAN6388028.1]
  UROHUM1_LOCUS240875 (fragment) [CAN6415536.1]
  UROHUM1_LOCUS128687 [CAN6302034.1]
  UROHUM1_LOCUS40237 [CAN6211481.1]
  UROHUM1_LOCUS207736 [CAN6381625.1]
  UROHUM1_LOCUS57455 [CAN6228976.1]
  UROHUM1_LOCUS145498 [CAN6319227.1]
  UROHUM1_LOCUS122881 [CAN6296035.1]
  UROHUM1_LOCUS67715 (fragment) [CAN6239441.1]
  UROHUM1_LOCUS138330 [CAN6311942.1]
  UROHUM1_LOCUS253979 [CAN6428846.1]
  UROHUM1_LOCUS39812 [CAN6211055.1]
  UROHUM1_LOCUS149097 [CAN6322968.1]
  UROHUM1_LOCUS241358 [CAN6416024.1]
  UROHUM1_LOCUS152775 [CAN6326723.1]
  UROHUM1_LOCUS240872 [CAN6415533.1]
  UROHUM1_LOCUS54841 [CAN6226341.1]
  UROHUM1_LOCUS201730 [CAN6375740.1]
  UROHUM1_LOCUS254433 [CAN6429299.1]
  UROHUM1_LOCUS163487 [CAN6337542.1]
  UROHUM1_LOCUS69261 [CAN6241053.1]
  UROHUM1_LOCUS103768 (fragment) [CAN6276537.1]
  UROHUM1_LOCUS10745 [CAN6173101.1]
  UROHUM1_LOCUS57350 [CAN6228870.1]
  UROHUM1_LOCUS147164 [CAN6320974.1]
  UROHUM1_LOCUS243314 (fragment) [CAN6418026.1]
  UROHUM1_LOCUS96874 [CAN6269427.1]
  UROHUM1_LOCUS116086 [CAN6289140.1]
  UROHUM1_LOCUS216523 [CAN6390631.1]
  UROHUM1_LOCUS68499 [CAN6240255.1]